# 492491 targets

Organism: Arabidopsis lyrata
Source: PlantRegMap
Method: promoter motif matches that lie in conserved elements or pass the FunTFBS conservation filter

Targets with a functional binding site (FunTFBS) (114):
474944, 484333, 936698, 325325, 951505, 949959, 949937, 356399, 482050, 911029, 489648, 927433, 910368, 913068, 487374, 930960, 927721, 946347, 893107, 476817, 927583, 903595, 353398, 946502, 484745,
939324, 487244, 490460, 311756, 478791, 897087, 483444, 474510, 938089, 906198, 480820, 952635, 928910, 904129, 477490, 474974, 488208, 496255, 341444, 312620, 935233, 476146, 472398, 496882, 930482,
323927, 940852, 929328, 340386, 931432, 483602, 928861, 921070, 919404, 485985, 904224, 951231, 944205, 473514, 483627, 934847, 490561, 470848, 931532, 934985, 924769, 478974, 487058, 487162, 486205,
486206, 496842, 479452, 495081, 946348, 478176, 943758, 939031, 931493, 496480, 473331, 487065, 936837, 891273, 943231, 478996, 316796, 320067, 496200, 472171, 928298, 486562, 930770, 478958, 932003,
490412, 470845, 926296, 934057, 934984, 935089, 929155, 473051, 494541, 477180, 486116, 923818, 478970, 495082

Targets with a motif in a conserved element (963):
949638, 485319, 492783, 483858, 312970, 320079, 482460, 924525, 329065, 910550, 311286, 940507, 473932, 320982, 929316, 891509, 492423, 477903, 909736, 350245, 938278, 477520, 906210, 473269, 476296,
490856, 495467, 490823, 919625, 485214, 340841, 317848, 320078, 490509, 937931, 333044, 357025, 488886, 485770, 488115, 919585, 477495, 476838, 919849, 470900, 496475, 480928, 928241, 482818, 479224,
479953, 488330, 480213, 474385, 943062, 939814, 475147, 920022, 478263, 355185, 926900, 902514, 938326, 495917, 495631, 927597, 941405, 478626, 896317, 918979, 919111, 893998, 475057, 941736, 935376,
345267, 329509, 927596, 475074, 950339, 908147, 897475, 317389, 945111, 494659, 921889, 470332, 484760, 928513, 486680, 476678, 479647, 478824, 477812, 493170, 925035, 927508, 492087, 482470, 471685,
938472, 951310, 472651, 890515, 476958, 315023, 473945, 929690, 496518, 488877, 317768, 473931, 323930, 929841, 496448, 492111, 325480, 937677, 472139, 485760, 349529, 920142, 479225, 478262, 488760,
940325, 949390, 949118, 312408, 888668, 312807, 350872, 906871, 902855, 331045, 936893, 489087, 324038, 485977, 486953, 490276, 472957, 477193, 943398, 321547, 950814, 948829, 477320, 939440, 317971,
480677, 481432, 315473, 486783, 490446, 950526, 325786, 476148, 944709, 493936, 475845, 326244, 478525, 485386, 496525, 922568, 482716, 484013, 920143, 494484, 941368, 932059, 938800, 903082, 496683,
942853, 934667, 488341, 489205, 901385, 924111, 495647, 926901, 943862, 480926, 947275, 313543, 928461, 921459, 328749, 922711, 912582, 894136, 477291, 488263, 927706, 919569, 937893, 902317, 481207,
321280, 931996, 939075, 941740, 941038, 472301, 472220, 325400, 488236, 940513, 318850, 493697, 474917, 318005, 946522, 483451, 929397, 921869, 482441, 927133, 496690, 483824, 484370, 921335, 482047,
492228, 470691, 480841, 490474, 920474, 903545, 902143, 477605, 933390, 471522, 487477, 927617, 482876, 491776, 946315, 325378, 315042, 478188, 316118, 488788, 479745, 935657, 492911, 477932, 925710,
477071, 932042, 478695, 332111, 931988, 937821, 488495, 944342, 933974, 887716, 480941, 942378, 496533, 490979, 472327, 927007, 492955, 493377, 941712, 933318, 927851, 314547, 475075, 939482, 935542,
488437, 480606, 944199, 475688, 488888, 927833, 485399, 936858, 479457, 941187, 472693, 483559, 487165, 924910, 494277, 932000, 478826, 483491, 932189, 925711, 933491, 480560, 925518, 473227, 928476,
492320, 481119, 919890, 932171, 912222, 338999, 470899, 359111, 912263, 490803, 470539, 931590, 902101, 471107, 326139, 938102, 486715, 943792, 942357, 338529, 477338, 494602, 352427, 938877, 339396,
481927, 485240, 926563, 340760, 485242, 922256, 322202, 927565, 491981, 476544, 488893, 480003, 906790, 945757, 470271, 472499, 491693, 486992, 485427, 887824, 486137, 485410, 946858, 332329, 317700,
946602, 919120, 483735, 908864, 903949, 891186, 495973, 497263, 938238, 490392, 893752, 350922, 890808, 909433, 495923, 327803, 940606, 477563, 471352, 471958, 942257, 896735, 478294, 471564, 937638,
324032, 491109, 951498, 946694, 474340, 492505, 479836, 490476, 329840, 495801, 926656, 339448, 942896, 492272, 935291, 347509, 934932, 939626, 482844, 950731, 930298, 352054, 476333, 488629, 937642,
316941, 479356, 927567, 492350, 488797, 314093, 934382, 931277, 488358, 481765, 352144, 315784, 930123, 951366, 319534, 938261, 480422, 497166, 471841, 479261, 940069, 476300, 476065, 491252, 312224,
916985, 320242, 484011, 940598, 932970, 478464, 483038, 933693, 480040, 327889, 951500, 472531, 479358, 487733, 477718, 933983, 930518, 481687, 930998, 474056, 334826, 922996, 920844, 928793, 488124,
945018, 942358, 938241, 489848, 482542, 933658, 317994, 893517, 951905, 482461, 935260, 472396, 478401, 928663, 490602, 341449, 481080, 473339, 928208, 486057, 488851, 937924, 921531, 941278, 483518,
491957, 476807, 909169, 474413, 311844, 354635, 493576, 930058, 470656, 910852, 928962, 479436, 489362, 951452, 939859, 349542, 949044, 489701, 492088, 324042, 491683, 358554, 472801, 908901, 492045,
918980, 921800, 922092, 311479, 483192, 478296, 470181, 484422, 932470, 358942, 948218, 931589, 910794, 905653, 482339, 897920, 890595, 923739, 356357, 326991, 488891, 491628, 923946, 927852, 487455,
328588, 947495, 339423, 483683, 470234, 473458, 926527, 940383, 488501, 479931, 474545, 355235, 327819, 490436, 322596, 947127, 476912, 920418, 940271, 496845, 483012, 487414, 477510, 475101, 477894,
470083, 925827, 941015, 496783, 892739, 925100, 476621, 495179, 493822, 478055, 481416, 477918, 492486, 936663, 931357, 921163, 478706, 934276, 474546, 945678, 486650, 939441, 944293, 478960, 938084,
938194, 486924, 471827, 491224, 939179, 322448, 479309, 470295, 327335, 486567, 477295, 493302, 490265, 328154, 475533, 482604, 478696, 893003, 487629, 343146, 926783, 343086, 477028, 943791, 926972,
485378, 470889, 484153, 470323, 496742, 897839, 940877, 320730, 935057, 330015, 932005, 934641, 926721, 354244, 482724, 927326, 473899, 490593, 920365, 484402, 935265, 939208, 901794, 936169, 353574,
486615, 950332, 332253, 951435, 317764, 933558, 335514, 479057, 323036, 912397, 934580, 472216, 916552, 940873, 335709, 484411, 311964, 353720, 497343, 480687, 477746, 939607, 899207, 941442, 889984,
491075, 473506, 485965, 332390, 939971, 903317, 471354, 478080, 926590, 930508, 947484, 490228, 895385, 919143, 474563, 494873, 487536, 494878, 949862, 945578, 474447, 919164, 470815, 927862, 485438,
894082, 891799, 906399, 950897, 941202, 924869, 949952, 476570, 951543, 495140, 481718, 928475, 489043, 895419, 950270, 474651, 911053, 888858, 325054, 923636, 889734, 941351, 355779, 478282, 887464,
494572, 475153, 317804, 896342, 481901, 890140, 494958, 319217, 471887, 484214, 470088, 939386, 931896, 946608, 929419, 932055, 482928, 899731, 910096, 946158, 476263, 919570, 486469, 482640, 484005,
493476, 927139, 931994, 495420, 938606, 343446, 920561, 487907, 889727, 476340, 483366, 946012, 908719, 892834, 480991, 487234, 933625, 933489, 497178, 483690, 901661, 486311, 319460, 483415, 917563,
923403, 913449, 329621, 314862, 484191, 476571, 481792, 920164, 326056, 474999, 907912, 353623, 483607, 479942, 474279, 478044, 922420, 949847, 931346, 951415, 496679, 945375, 477023, 471329, 312582,
946724, 492459, 941550, 930537, 951297, 470466, 495700, 476765, 478046, 929724, 940670, 951254, 485357, 331477, 943750, 477247, 474658, 471888, 936365, 492557, 931018, 897698, 919226, 331395, 487009,
941545, 479508, 317774, 473207, 471668, 316871, 932002, 495190, 493541, 951309, 324018, 935540, 487695, 490580, 474687, 316927, 913045, 483577, 478716, 341204, 893389, 924117, 944165, 931405, 477606,
478588, 496721, 471142, 324763, 491421, 490636, 923882, 328224, 478277, 476836, 938226, 314546, 920584, 931987, 357447, 926567, 332615, 346362, 486318, 477114, 926914, 485877, 477332, 920571, 924165,
489685, 937828, 491623, 895553, 935792, 480760, 932499, 479518, 470999, 925432, 316241, 490111, 480553, 330667, 346389, 480269, 475684, 473473, 922006, 471351, 934754, 470051, 931998, 940175, 941293,
929307, 496551, 320761, 939472, 477694, 328915, 328905, 938330, 472731, 940561, 491980, 337011, 476881, 495185, 476349, 483135, 948269, 923945, 487428, 315035, 951776, 479249, 470252, 492664, 891588,
314800, 495966, 952180, 470669, 479911, 477029, 934330, 918726, 492273, 477686, 928248, 939348, 489653, 488832, 909633, 939455, 339148, 943606, 496682, 925257, 485156, 326902, 934274, 489361, 929394,
478079, 926536, 484096, 472070, 475014, 477120, 495046, 470233, 938177, 483517, 334257, 319461, 934959, 491556, 486566, 487696, 489753, 946515, 481178, 930741, 496632, 929203, 941238, 492536, 920787,
471936, 950983, 482095, 919333, 890983, 939904, 480227, 922941, 482921, 932004, 478211, 494201, 481300
